One subsystem of EMBL GEMs Marinobacter persicus IBRC M 10445, a genome-scale metabolic model of Marinobacter persicus IBRC M 10445: 34 reactions and 30 genes.
The model file names no subsystems; reactions are grouped by the subsystem or pathway that their identifiers have in BiGG, VMH, KEGG or MetaCyc, so a group may be only a fragment of its pathway.

1. Acetylornithine deacetylase, EC 3.5.1.16
   N2-Acetyl-L-ornithine + H2O => Acetate + Ornithine  (cytosol)
   Genes: WP_091701244.1

2. Ornithine carbamoyltransferase, EC 2.1.3.3
   Carbamoyl phosphate + Ornithine <=> L-Citrulline + H+ + Phosphate  (cytosol)
   Genes: WP_091704031.1

3. Argininosuccinate synthase, EC 6.3.4.5
   L-Aspartate + ATP + L-Citrulline => AMP + N(omega)-(L-Arginino)succinate + H+ + Diphosphate  (cytosol)
   Genes: WP_091700336.1

4. Argininosuccinate lyase, EC 4.3.2.1
   N(omega)-(L-Arginino)succinate <=> L-Arginine + Fumarate  (cytosol)
   Genes: WP_091702990.1

5. Arginine decarboxylase, EC 4.1.1.19
   L-Arginine + H+ => Agmatine + CO2  (cytosol)
   Genes: WP_091703039.1

6. Arginine succinyltransferase, EC 2.3.1.109
   L-Arginine + Succinyl-CoA => CoA + H+ + N2-Succinyl-L-arginine  (cytosol)
   Genes: WP_091701665.1

7. Succinylarginine dihydrolase, EC 3.5.3.23
   2 H+ + 2 H2O + N2-Succinyl-L-arginine => CO2 + 2 Ammonium + N2-Succinyl-L-ornithine  (cytosol)
   Genes: WP_091701663.1 or WP_091701671.1

8. Succinylornithine transaminase, EC 2.6.1.81
   2-Oxoglutarate + N2-Succinyl-L-ornithine => L-Glutamate + N2-Succinyl-L-glutamate 5-semialdehyde  (cytosol)
   Genes: WP_091701663.1

9. N-acetylglutamate synthase, EC 2.3.1.1
   Acetyl-CoA + L-Glutamate => N-Acetyl-L-glutamate + CoA + H+  (cytosol)
   Genes: WP_091701247.1 or WP_091704306.1

10. Acetylglutamate kinase, EC 2.7.2.8
   N-Acetyl-L-glutamate + ATP => N-Acetyl-L-glutamyl 5-phosphate + ADP  (cytosol)
   Genes: WP_091701240.1

11. N-acetyl-g-glutamyl-phosphate reductase, EC 1.2.1.38
   N-Acetyl-L-glutamate 5-semialdehyde + NADP+ + Phosphate <=> N-Acetyl-L-glutamyl 5-phosphate + H+ + NADPH  (cytosol)
   Genes: WP_091706496.1

12. Acetylornithine transaminase, EC 2.6.1.11
   N2-Acetyl-L-ornithine + 2-Oxoglutarate <=> N-Acetyl-L-glutamate 5-semialdehyde + L-Glutamate  (cytosol)
   Genes: WP_091701663.1

13. Glutamate 5-kinase, EC 2.7.2.11
   ATP + L-Glutamate => ADP + L-Glutamate 5-phosphate  (cytosol)
   Genes: WP_091705957.1

14. Glutamate-5-semialdehyde dehydrogenase, EC 1.2.1.41
   L-Glutamate 5-phosphate + H+ + NADPH => L-Glutamate 5-semialdehyde + NADP+ + Phosphate  (cytosol)
   Genes: WP_091704257.1

15. L-glutamate 5-semialdehyde dehydratase (spontaneous)
   L-Glutamate 5-semialdehyde => 1-Pyrroline-5-carboxylate + H+ + H2O  (cytosol)
   Genes: none (spontaneous)

16. 1-pyrroline-5-carboxylate dehydrogenase, EC 1.5.1.12
   1-Pyrroline-5-carboxylate + 2 H2O + NAD+ => L-Glutamate + H+ + NADH  (cytosol)
   Genes: WP_091702061.1

17. 2-keto-4-methylthiobutyrate transamination, EC 2.6.1.5, 2.6.1.57
   L-Glutamate + 2-keto-4-methylthiobutyrate => 2-Oxoglutarate + L-Methionine  (cytosol)

18. 4-aminobutyrate transaminase, EC 2.6.1.19
   4-Aminobutanoate + 2-Oxoglutarate => L-Glutamate + Succinic semialdehyde  (cytosol)
   Genes: WP_091704643.1

19. Succinate-semialdehyde dehydrogenase (NAD), EC 1.2.1.24
   H2O + NAD+ + Succinic semialdehyde => 2 H+ + NADH + Succinate  (cytosol)
   Genes: WP_091701045.1

20. Succinate-semialdehyde dehydrogenase (NADP), EC 1.2.1.79
   H2O + NADP+ + Succinic semialdehyde => 2 H+ + NADPH + Succinate  (cytosol)
   Genes: WP_091701045.1

21. Pyrroline-5-carboxylate reductase, EC 1.5.1.2
   1-Pyrroline-5-carboxylate + 2 H+ + NADPH => NADP+ + L-Proline  (cytosol)
   Genes: WP_091703077.1

22. Proline dehydrogenase, EC 1.5.99.8
   FAD + L-Proline => 1-Pyrroline-5-carboxylate + FADH2 + H+  (cytosol)
   Genes: WP_091702061.1

23. Succinylglutamic semialdehyde dehydrogenase, EC 1.2.1.71
   H2O + NAD+ + N2-Succinyl-L-glutamate 5-semialdehyde => 2 H+ + NADH + N2-Succinyl-L-glutamate  (cytosol)
   Genes: WP_091701668.1

24. Succinylglutamate desuccinylase, EC 3.5.1.96
   H2O + N2-Succinyl-L-glutamate => L-Glutamate + Succinate  (cytosol)
   Genes: WP_091701673.1

25. Ornithine Decarboxylase, EC 4.1.1.17
   H+ + Ornithine => CO2 + Putrescine  (cytosol)
   Genes: WP_091704751.1

26. Spermidine synthase, EC 2.5.1.16
   S-Adenosylmethioninamine + Putrescine => 5-Methylthioadenosine + H+ + Spermidine  (cytosol)
   Genes: WP_091703041.1

27. 5  methylthioadenosine phosphorylase, EC 2.4.2.28
   5-Methylthioadenosine + Phosphate => Adenine + 5-Methylthio-5-deoxy-D-ribose 1-phosphate  (cytosol)
   Genes: WP_091702338.1

28. 5-methylthioribose-1-phosphate isomerase, EC 5.3.1.23
   5-Methylthio-5-deoxy-D-ribose 1-phosphate <=> 5-Methylthio-5-deoxy-D-ribulose 1-phosphate  (cytosol)
   Genes: WP_091700145.1 or WP_091704743.1

29. 5-Methylthio-5-deoxy-D-ribulose 1-phosphate dehydratase, EC 4.2.1.109
   5-Methylthio-5-deoxy-D-ribulose 1-phosphate => H2O + 2,3-diketo-5-methylthio-1-phosphopentane  (cytosol)

30. 2 3 diketo 5 methylthio 1 phosphopentane degradation reaction
   3 H2O + 2,3-diketo-5-methylthio-1-phosphopentane => Formate + 6 H+ + Phosphate + 2-keto-4-methylthiobutyrate  (cytosol)

31. Adenosylmethionine decarboxylase, EC 4.1.1.50
   S-Adenosyl-L-methionine + H+ => S-Adenosylmethioninamine + CO2  (cytosol)
   Genes: WP_091701253.1

32. Aminopeptidase (pro-gly)
   H2O + L-Prolinylglycine => Glycine + L-Proline  (cytosol)
   Genes: WP_091702023.1 or WP_091706594.1

33. Arginine decarboxylase, EC 4.1.1.19
   L-Arginine + H+ => Agmatine + CO2  (periplasm)
   Genes: WP_091703039.1

34. Carbamoyl-phosphate synthase (glutamine-hydrolysing), EC 6.3.5.5
   2 ATP + L-Glutamine + H2O + Bicarbonate => 2 ADP + Carbamoyl phosphate + L-Glutamate + 2 H+ + Phosphate  (cytosol)
   Genes: WP_091701587.1 or WP_091701589.1 or (WP_091701587.1 and WP_091701589.1)

Genes: WP_091704643.1, WP_091701240.1, WP_091701247.1, WP_091704306.1, WP_091701244.1, WP_091701663.1, WP_091701253.1, WP_091706496.1, WP_091702023.1, WP_091706594.1, WP_091703039.1, WP_091702990.1, WP_091700336.1, WP_091701665.1, WP_091701587.1, WP_091701589.1, WP_091704257.1, WP_091705957.1, WP_091702338.1, WP_091700145.1, WP_091704743.1, WP_091704031.1, WP_091704751.1, WP_091702061.1, WP_091703077.1, WP_091701671.1, WP_091701673.1, WP_091701668.1, WP_091703041.1, WP_091701045.1

Subsystem: Arginine and proline metabolism